MapMan bin: RNA processing > organelle machinery > RNA modification > C-to-U RNA editing > PPR-type RNA editing factor activities > RNA editing factor (REME2/PGL1)
Species: Musa acuminata
Database: MapMan bin assignment (PLAZA 5.0)
Identifier: 16.11.3.3.4.24
Parent bin: RNA processing > organelle machinery > RNA modification > C-to-U RNA editing > PPR-type RNA editing factor activities

Genes assigned to this bin (1):
- Ma02_g03550
